Corynebacterium-Pseudopelargi (paromita98/RECONSTRUCTION-OF-GENOME-SCALE-METABOLIC-MODEL): 3-hydroxypropanoate cycle
Organism: Corynebacterium pseudopelargi
10 reactions and 9 genes.

- NADP + CoA + 3-Oxopropanoate ⇌ H+ + NADPH + Malonyl-CoA in the cytosol. 3-oxopropanoate:NADP+ oxidoreductase (CoA-malonylating) (EC 1.2.1.18), no gene assigned.
- L-methylmalonyl-CoA ⇌ Succinyl-CoA in the cytosol. (R)-Methylmalonyl-CoA CoA-carbonylmutase (EC 5.4.99.2), encoded by NZ_CP033898_1_1182515_1184137 and NZ_CP033898_1_1184360_1186474.
- ATP + H2CO3 + Propionyl-CoA → Phosphate + H+ + ADP + D-methylmalonyl-CoA in the cytosol. Propanoyl-CoA:carbon-dioxide ligase (ADP-forming) (EC 6.4.1.3), encoded by NZ_CP033898_1_1764916_1763381 or NZ_CP033898_1_1833283_1834869 or NZ_CP033898_1_1838811_1840445 or NZ_CP033898_1_191965_193509.
- L-methylmalonyl-CoA ⇌ D-methylmalonyl-CoA in the cytosol. Methylmalonyl-CoA epimerase (EC 5.1.99.1), no gene assigned.
- 3-Hydroxypropanoyl-CoA ⇌ H2O + Acrylyl-CoA in the cytosol. 3-Hydroxypropionyl-CoA hydro-lyase (EC 4.2.1.116), no gene assigned.
- Acetyl-CoA + carboxybiotin → Malonyl-CoA + BIOT in the cytosol. Acetyl-CoA carbon-dioxide ligase (EC 2.1.3.15), encoded by NZ_CP033898_1_1851635_1853407 or NZ_CP033898_1_1857727_1856366.
- 4 H+ + ATP + H2CO3 + Butyryl-CoA → Phosphate + ADP + Ethylmalonyl-CoA in the cytosol. butanoyl-CoA:carbon-dioxide ligase (ADP-forming) (EC 6.4.1.3), encoded by NZ_CP033898_1_1764916_1763381 or NZ_CP033898_1_1833283_1834869 or NZ_CP033898_1_1838811_1840445 or NZ_CP033898_1_191965_193509.
- H+ + NADPH + 3-Oxopropanoate → NADP + Hydracrylic acid in the cytosol. 3-hydroxypropionate:NADP+ oxidoreductase (EC 1.1.1.298), no gene assigned.
- ATP + H2CO3 + Holo-[carboxylase] → Phosphate + H+ + ADP + Carboxybiotin-carboxyl-carrier protein in the cytosol. biotin-carboxyl-carrier-protein:carbon-dioxide ligase (ADP-forming) (EC 6.3.4.14), encoded by NZ_CP033898_1_1851635_1853407 or NZ_CP033898_1_1857715_1854335.
- Acetyl-CoA + Carboxybiotin-carboxyl-carrier protein → Malonyl-CoA + Holo-[carboxylase] in the cytosol. Acetyl-CoA:carbon-dioxide ligase (ADP-forming) (EC 2.1.3.15), encoded by NZ_CP033898_1_1851635_1853407 or NZ_CP033898_1_1857727_1856366.